L-lysine biosynthesis via AAA pathway in Nilaparvata lugens

Class: Amino-acid biosynthesis. Proteins placed by automatic annotation (unreviewed entries).

Sub-pathway: L-alpha-aminoadipate from 2-oxoglutarate
Step 1 of 5: homocitrate synthase (EC 2.3.3.14). Genes: A0A1S6KZD4
  acetyl-CoA + 2-oxoglutarate + H2O = (2R)-homocitrate + CoA + H(+) [RHEA:12929]
